L-methionine biosynthesis via salvage pathway in Prevotella bivia DSM 20514

Class: Amino-acid biosynthesis. Proteins placed by automatic annotation (unreviewed entries).

Other members. Genes: PrebiDRAFT_1571 (I4ZAM4)
